Cysteine and methionine metabolism in Aspergillus novoparasiticus
Subsystem of Aspergillus_novoparasiticus_CBS_126849_GCA_009176405.1-O--206.01691262514115 (zoey-rw/soil_microbe_GEMs), a genome-scale metabolic model of Aspergillus novoparasiticus. It holds 4 reactions and 3 genes.
The model file names no subsystems; reactions are grouped by the subsystem or pathway that their identifiers have in BiGG, VMH, KEGG or MetaCyc, so a group may be only a fragment of its pathway.

1. 5-Methyltetrahydrofolate:L-homocysteine S-methyltransferase (2.1.1.13)
   L-methionine zwitterion + (6S)-5,6,7,8-tetrahydrofolate <-> 5-methyltetrahydrofolate(2-) + L-homocysteine zwitterion  (cytosol)

2. S-Adenosyl-L-homocysteine hydrolase (3.3.1.1)
   S-adenosyl-L-homocysteine zwitterion + H2O + H+ <-> adenosine + L-homocysteine zwitterion  (cytosol)
   Genes: KAB8220332.1

3. Acetyl-CoA:L-homoserine O-acetyltransferase (2.3.1.31)
   acetyl-CoA(4-) + L-homoserine zwitterion <-> O-acetyl-L-homoserine zwitterion + coenzyme A(4-)  (cytosol)
   Genes: KAB8218412.1

4. O-acetyl-L-homoserine:hydrogen sulfide S-(3-amino-3-carboxypropyl)transferase (2.5.1.49)
   O-acetyl-L-homoserine zwitterion + hydrogen sulfide -> acetate + H+ + L-homocysteine zwitterion  (cytosol)
   Genes: KAB8214295.1

Genes: KAB8218412.1, KAB8214295.1, KAB8220332.1